# Cell cycle organisation > mitosis and meiosis > meiotic recombination > DNA strand exchange

Organism: Punica granatum
Source: MapMan bin assignment (PLAZA 5.0)

Cell cycle organisation > mitosis and meiosis > meiotic recombination > DNA strand exchange > recombinase (DMC1) (1):
PGR142G0038

Cell cycle organisation > mitosis and meiosis > meiotic recombination > DNA strand exchange > RAD51c-XRCC3 accessory DSB repair heterodimer (2):
- PGR042G0240
- PGR142G0790

Cell cycle organisation > mitosis and meiosis > meiotic recombination > DNA strand exchange > RPA presynaptic filament assembly factor complex (7):
- PGR142G1385
- PGR044G1401
- PGR031G3818
- PGR147G0008
- PGR083G2843
- PGR031G2041
- PGR044G0832

Cell cycle organisation > mitosis and meiosis > meiotic recombination > DNA strand exchange > HOP2-MND1 presynaptic filament stabilization complex (3):
PGR142G2135, PGR142G0783, PGR119G2132

Identifier: 13.3.5.4
Parent bin: Cell cycle organisation > mitosis and meiosis > meiotic recombination
Child terms with annotated genes: Cell cycle organisation > mitosis and meiosis > meiotic recombination > DNA strand exchange > recombinase (DMC1) (1); Cell cycle organisation > mitosis and meiosis > meiotic recombination > DNA strand exchange > RAD51c-XRCC3 accessory DSB repair heterodimer (2); Cell cycle organisation > mitosis and meiosis > meiotic recombination > DNA strand exchange > RPA presynaptic filament assembly factor complex (7); Cell cycle organisation > mitosis and meiosis > meiotic recombination > DNA strand exchange > HOP2-MND1 presynaptic filament stabilization complex (3)
